Cytoskeleton organisation > microtubular network > microtubule Tubulin heterodimer formation > gamma-Tubulin Ring Complex (gamma-TuRC) > component GCP5
Lonicera japonica, MapMan bin assignment (PLAZA 5.0)

Identifier: 20.1.2.1.5
Parent bin: Cytoskeleton organisation > microtubular network > microtubule Tubulin heterodimer formation > gamma-Tubulin Ring Complex (gamma-TuRC)

Genes assigned to this bin (1):
- Lj4C49T7
